Organism: Teichococcus oryzae. Proteins placed by automatic annotation (unreviewed entries).

Member: methylisocitrate lyase (EC 4.1.3.30). Genes: prpB (F0Q34_08070, A0A5B2THM6)
  (2S,3R)-3-hydroxybutane-1,2,3-tricarboxylate = pyruvate + succinate [RHEA:16809]

Pathway: propanoate degradation (organic acid metabolism) in Teichococcus oryzae.
